Alanine, aspartate and glutamate metabolism - Sphingomonas hankookensis
KEGG pathway shan00250
Organism: Sphingomonas hankookensis (Prokaryotes > Bacteria > Alphaproteobacteria > Sphingomonas)
Projected from a reference pathway through KEGG orthologs, so not all of it need apply to this organism.
Class: Metabolism > Amino acid metabolism

[Reactions]
* Succinate semialdehyde => Succinate. Succinate semialdehyde + NAD+ + H2O <=> Succinate + NADH + H+ (R00713, EC 1.2.1.16). Catalysed by succinate-semialdehyde dehydrogenase / glutarate-semialdehyde dehydrogenase: PPZ50_18685.
* Succinate semialdehyde => Succinate. Succinate semialdehyde + NADP+ + H2O <=> Succinate + NADPH + H+ (R00714, EC 1.2.1.16, 1.2.1.79). Catalysed by succinate-semialdehyde dehydrogenase / glutarate-semialdehyde dehydrogenase: PPZ50_18685.
* L-Glutamate <=> Ammonia + 2-Oxoglutarate. L-Glutamate + NAD+ + H2O <=> 2-Oxoglutarate + Ammonia + NADH + H+ (R00243, EC 1.4.1.2). Catalysed by glutamate dehydrogenase: PPZ50_04060.
* L-Glutamate <=> Ammonia + 2-Oxoglutarate. L-Glutamate + NADP+ + H2O <=> 2-Oxoglutarate + Ammonia + NADPH + H+ (R00248, EC 1.4.1.13). Catalysed by glutamate synthase (NADPH) large chain: gltB (PPZ50_03195); glutamate synthase (NADPH) small chain: PPZ50_03185.
* L-Glutamine + 2-Oxoglutarate => L-Glutamate. 2 L-Glutamate + NADP+ <=> L-Glutamine + 2-Oxoglutarate + NADPH + H+ (R00114, EC 1.4.1.13). Catalysed by glutamate synthase (NADPH) large chain: gltB; glutamate synthase (NADPH) small chain: PPZ50_03185.
* L-Glutamate => L-Glutamine. ATP + L-Glutamate + Ammonia <=> ADP + Orthophosphate + L-Glutamine (R00253, EC 6.3.1.2). Catalysed by glutamine synthetase: glnA (PPZ50_15345).
* L-Glutamine => Ammonia + L-Glutamate. L-Glutamine + H2O <=> L-Glutamate + Ammonia (R00256, EC 3.5.1.2, 6.3.5.5). Catalysed by glutaminase: PPZ50_15450, glsA (PPZ50_06020); carbamoyl-phosphate synthase large subunit: carB (PPZ50_09550); carbamoyl-phosphate synthase small subunit: carA (PPZ50_09540); phosphoribosylformylglycinamidine synthase subunit PurQ / glutaminase: purQ (PPZ50_07590).
* L-Glutamine => Carbamoyl phosphate. 2 ATP + L-Glutamine + HCO3- + H2O <=> 2 ADP + Orthophosphate + L-Glutamate + Carbamoyl phosphate (R00575, EC 6.3.5.5). Catalysed by carbamoyl-phosphate synthase large subunit: carB; carbamoyl-phosphate synthase small subunit: carA.
* L-Glutamine => D-Glucosamine 6-phosphate. L-Glutamine + D-Fructose 6-phosphate <=> L-Glutamate + D-Glucosamine 6-phosphate (R00768, EC 2.6.1.16). Catalysed by glutamine---fructose-6-phosphate transaminase (isomerizing): glmS (PPZ50_15960), PPZ50_06160.
* L-Glutamine => 5-Phosphoribosylamine. 5-Phosphoribosylamine + Diphosphate + L-Glutamate <=> L-Glutamine + 5-Phospho-alpha-D-ribose 1-diphosphate + H2O (R01072, EC 2.4.2.14). Catalysed by amidophosphoribosyltransferase: purF (PPZ50_09180).
* (S)-1-Pyrroline-5-carboxylate <=> L-Glutamate. (S)-1-Pyrroline-5-carboxylate + NAD+ + 2 H2O <=> L-Glutamate + NADH + H+ (R00707, EC 1.2.1.88). Catalysed by RHH-type transcriptional regulator, proline utilization regulon repressor / proline dehydrogenase / delta 1-pyrroline-5-carboxylate dehydrogenase: putA (PPZ50_13515).
* (S)-1-Pyrroline-5-carboxylate <=> L-Glutamate. (S)-1-Pyrroline-5-carboxylate + NADP+ + 2 H2O <=> L-Glutamate + NADPH + H+ (R00708, EC 1.2.1.88). Catalysed by RHH-type transcriptional regulator, proline utilization regulon repressor / proline dehydrogenase / delta 1-pyrroline-5-carboxylate dehydrogenase: putA.
* L-Aspartate <=> Oxaloacetate. L-Aspartate + 2-Oxoglutarate <=> Oxaloacetate + L-Glutamate (R00355, EC 2.6.1.1). Catalysed by aspartate aminotransferase: PPZ50_02315.
* L-Aspartate => Oxaloacetate. L-Aspartate + H2O + Oxygen <=> Oxaloacetate + Ammonia + Hydrogen peroxide (R00357, EC 1.4.3.16). Catalysed by L-aspartate oxidase: nadB (PPZ50_03390).
* L-Asparagine => L-Aspartate. L-Asparagine + H2O <=> L-Aspartate + Ammonia (R00485, EC 3.5.1.1). Catalysed by L-asparaginase / beta-aspartyl-peptidase: PPZ50_13800.
* L-Aspartate <=> L-Asparagine. ATP + L-Aspartate + L-Glutamine + H2O <=> AMP + Diphosphate + L-Asparagine + L-Glutamate (R00578, EC 6.3.5.4). Catalysed by asparagine synthase (glutamine-hydrolysing): PPZ50_10130.
* L-Aspartate => N6-(1,2-Dicarboxyethyl)-AMP. GTP + IMP + L-Aspartate <=> GDP + Orthophosphate + N6-(1,2-Dicarboxyethyl)-AMP (R01135, EC 6.3.4.4). Catalysed by adenylosuccinate synthase: PPZ50_06790.
* N6-(1,2-Dicarboxyethyl)-AMP => Fumarate. N6-(1,2-Dicarboxyethyl)-AMP <=> Fumarate + AMP (R01083, EC 4.3.2.2). Catalysed by adenylosuccinate lyase: purB (PPZ50_15090).
* L-Aspartate => N-Carbamoyl-L-aspartate. Carbamoyl phosphate + L-Aspartate <=> Orthophosphate + N-Carbamoyl-L-aspartate (R01397, EC 2.1.3.2). Catalysed by aspartate carbamoyltransferase catalytic subunit: PPZ50_11590.
* L-Aspartate => N-(L-Arginino)succinate. ATP + L-Citrulline + L-Aspartate <=> AMP + Diphosphate + N-(L-Arginino)succinate (R01954, EC 6.3.4.5). Catalysed by argininosuccinate synthase: PPZ50_02980.
* N-(L-Arginino)succinate => Fumarate. N-(L-Arginino)succinate <=> Fumarate + L-Arginine (R01086, EC 4.3.2.1). Catalysed by argininosuccinate lyase: argH (PPZ50_05240).
